MapMan bin: Multi-process regulation > ppGpp (hyperphosphorylated guanylate) signalling > bifunctional ppGpp synthetase and hydrolase (RSH)
Species: Chlamydomonas reinhardtii
Database: MapMan bin assignment (PLAZA 5.0)
Identifier: 27.13.2
Parent bin: Multi-process regulation > ppGpp (hyperphosphorylated guanylate) signalling

Genes assigned to this bin (1):
- CHLRE_03g159800v5 (uncharacterized protein)
